Polypeptide chain elongation in Tunturiibacter empetritectus

Class: Protein biosynthesis. Proteins placed by automatic annotation (unreviewed entries).

Other members. Genes: efp (HDF08_000558, A0A852VB21), efp (HDF08_003133, A0A852VIK7)
